MapMan bin: Amino acid metabolism > biosynthesis > glutamate family > histidine > histidinol-phosphate phosphatase
Species: Oryza alta
Database: MapMan bin assignment (PLAZA 5.0)
Identifier: 4.1.1.2.8
Parent bin: Amino acid metabolism > biosynthesis > glutamate family > histidine

Genes assigned to this bin (2):
- GWHGAZTO054297
- GWHGAZTO040245
